Organism: Danio rerio

Receptors in cell-cell communication lists:
- atp5f1b: listed by ConnectomeDB2025; inferred from the human pair; PMID 30552345

Ligand: tor2a